# Folate biosynthesis - Phascolarctobacterium faecium
KEGG pathway pfac00790
Organism: Phascolarctobacterium faecium (Prokaryotes > Bacteria > other Bacillota > Phascolarctobacterium)
Derived from the reference map by orthology, which does not show that the pathway is active here.
Class: Metabolism > Metabolism of cofactors and vitamins

[Tetrahydrofolate biosynthesis, GTP => THF (module M00126, partly present)]
Step 1: GTP => Formamidopyrimidine nucleoside triphosphate. GTP + H2O <=> Formamidopyrimidine nucleoside triphosphate (R00428, EC 3.5.4.16). Catalysed by GTP cyclohydrolase IB: folE2 (PFJ30894_01386).
Step 2: Formamidopyrimidine nucleoside triphosphate => 2,5-Diaminopyrimidine nucleoside triphosphate. Formamidopyrimidine nucleoside triphosphate + H2O <=> 2,5-Diaminopyrimidine nucleoside triphosphate + Formate (R05046, EC 3.5.4.16). Catalysed by GTP cyclohydrolase IB: folE2.
Step 3: 2,5-Diaminopyrimidine nucleoside triphosphate <=> 2,5-Diamino-6-(5'-triphosphoryl-3',4'-trihydroxy-2'-oxopentyl)-amino-4-oxopyrimidine (R05048, EC 3.5.4.16). Catalysed by GTP cyclohydrolase IB: folE2.
Step 4: 2,5-Diamino-6-(5'-triphosphoryl-3',4'-trihydroxy-2'-oxopentyl)-amino-4-oxopyrimidine => 7,8-Dihydroneopterin 3'-triphosphate. 7,8-Dihydroneopterin 3'-triphosphate + H2O <=> 2,5-Diamino-6-(5'-triphosphoryl-3',4'-trihydroxy-2'-oxopentyl)-amino-4-oxopyrimidine (R04639, EC 3.5.4.16). Catalysed by GTP cyclohydrolase IB: folE2.
Step 5: 7,8-Dihydroneopterin 3'-triphosphate => Dihydroneopterin phosphate. Reaction R04638. No gene is listed for this step.
Step 6: Dihydroneopterin phosphate => 7,8-Dihydroneopterin. Reaction R04621. No gene is listed for this step.
Step 7: 7,8-Dihydroneopterin => 6-(Hydroxymethyl)-7,8-dihydropterin. 7,8-Dihydroneopterin <=> Glycolaldehyde + 6-(Hydroxymethyl)-7,8-dihydropterin (R03504, EC 4.1.2.25). Catalysed by dihydroneopterin aldolase / 2-amino-4-hydroxy-6-hydroxymethyldihydropteridine diphosphokinase: sulD (PFJ30894_01388).
Step 8: 6-(Hydroxymethyl)-7,8-dihydropterin => 6-Hydroxymethyl-7,8-dihydropterin diphosphate. ATP + 6-(Hydroxymethyl)-7,8-dihydropterin <=> AMP + 6-Hydroxymethyl-7,8-dihydropterin diphosphate (R03503, EC 2.7.6.3). Catalysed by 2-amino-4-hydroxy-6-hydroxymethyldihydropteridine diphosphokinase: sulD.
Step 9: From the product of step 7: 6-(Hydroxymethyl)-7,8-dihydropterin => Dihydropteroate. 6-(Hydroxymethyl)-7,8-dihydropterin + 4-Aminobenzoate <=> Dihydropteroate + H2O (R03066, EC 2.5.1.15). Catalysed by dihydropteroate synthase: folP (PFJ30894_01387).
Step 10: From the product of step 8: 6-Hydroxymethyl-7,8-dihydropterin diphosphate => Dihydropteroate. 6-Hydroxymethyl-7,8-dihydropterin diphosphate + 4-Aminobenzoate <=> Diphosphate + Dihydropteroate (R03067, EC 2.5.1.15). Catalysed by dihydropteroate synthase: folP.
Step 11: Dihydropteroate => Dihydrofolate. ATP + Dihydropteroate + L-Glutamate <=> ADP + Orthophosphate + Dihydrofolate (R02237, EC 6.3.2.12, 6.3.2.17). Catalysed by dihydrofolate synthase / folylpolyglutamate synthase: fgs (PFJ30894_00893).
Step 12: Dihydrofolate <=> Tetrahydrofolate. Reaction R00936 or R00939. No gene is listed for this step.

[PreQ1 biosynthesis, GTP => 7-Aminomethyl-7-deazaguanine (module M00988, partly present)]
Step 1: GTP => Formamidopyrimidine nucleoside triphosphate. Reaction R00428 (folE2), as in step 1 of module M00126.
Step 2: Formamidopyrimidine nucleoside triphosphate => 2,5-Diaminopyrimidine nucleoside triphosphate. Reaction R05046 (folE2), as in step 2 of module M00126.
Step 3: 2,5-Diaminopyrimidine nucleoside triphosphate => 2,5-Diamino-6-(5'-triphosphoryl-3',4'-trihydroxy-2'-oxopentyl)-amino-4-oxopyrimidine. Reaction R05048 (folE2), as in step 3 of module M00126.
Step 4: 2,5-Diamino-6-(5'-triphosphoryl-3',4'-trihydroxy-2'-oxopentyl)-amino-4-oxopyrimidine => 7,8-Dihydroneopterin 3'-triphosphate. Reaction R04639 (folE2), as in step 4 of module M00126.
Step 5: 7,8-Dihydroneopterin 3'-triphosphate => 6-Carboxy-5,6,7,8-tetrahydropterin. 7,8-Dihydroneopterin 3'-triphosphate + H2O <=> 6-Carboxy-5,6,7,8-tetrahydropterin + Acetaldehyde + Triphosphate (R09959, EC 4.1.2.50). Catalysed by 6-pyruvoyltetrahydropterin/6-carboxytetrahydropterin synthase: queD (PFJ30894_01385).
Step 6: 6-Carboxy-5,6,7,8-tetrahydropterin => 7-Carboxy-7-carbaguanine. Reaction R10002. No gene is listed for this step.
Step 7: 7-Carboxy-7-carbaguanine => 7-Cyano-7-carbaguanine. 2 ATP + Ammonia + 7-Carboxy-7-carbaguanine <=> 2 AMP + 2 Diphosphate + 7-Cyano-7-carbaguanine (R09978, EC 6.3.4.20). Catalysed by 7-cyano-7-deazaguanine synthase: queC (PFJ30894_00189).
Step 8: 7-Cyano-7-carbaguanine => 7-Aminomethyl-7-carbaguanine. 7-Aminomethyl-7-carbaguanine + 2 NADP+ <=> 7-Cyano-7-carbaguanine + 2 NADPH + 2 H+ (R07605, EC 1.7.1.13). Catalysed by 7-cyano-7-deazaguanine reductase: queF (PFJ30894_01999).

[Further reactions]
  GTP => 2,5-Diamino-6-(5-phospho-D-ribosylamino)pyrimidin-4(3H)-one. GTP + 4 H2O <=> Formate + 2,5-Diamino-6-(5-phospho-D-ribosylamino)pyrimidin-4(3H)-one + 2 Orthophosphate (R00425, EC 3.5.4.25). Catalysed by 3,4-dihydroxy 2-butanone 4-phosphate synthase / GTP cyclohydrolase II: ribBA (PFJ30894_01610).
  7,8-Dihydroneopterin 3'-triphosphate => 6-Pyruvoyltetrahydropterin. 7,8-Dihydroneopterin 3'-triphosphate <=> 6-Pyruvoyltetrahydropterin + Triphosphate (R04286, EC 4.2.3.12). Catalysed by 6-pyruvoyltetrahydropterin/6-carboxytetrahydropterin synthase: queD.
  4-(beta-D-Ribofuranosyl)aniline 5'-phosphate + 6-Hydroxymethyl-7,8-dihydropterin diphosphate => N-[(7,8-Dihydropterin-6-yl)methyl]-4-(beta-D-ribofuranosyl)aniline 5'-phosphate. 6-Hydroxymethyl-7,8-dihydropterin diphosphate + 4-(beta-D-Ribofuranosyl)aniline 5'-phosphate <=> N-[(7,8-Dihydropterin-6-yl)methyl]-4-(beta-D-ribofuranosyl)aniline 5'-phosphate + Diphosphate (R10339, EC 2.5.1.105). Catalysed by 7,8-dihydropterin-6-yl-methyl-4-(beta-D-ribofuranosyl)aminobenzene 5'-phosphate synthase: PFJ30894_00404.
  Tetrahydrofolate <=> THF-L-glutamate. ATP + Tetrahydrofolate + L-Glutamate <=> ADP + Orthophosphate + THF-L-glutamate (R00942, EC 6.3.2.17). Catalysed by dihydrofolate synthase / folylpolyglutamate synthase: fgs.
  THF-polyglutamate <=> THF-polyglutamate. ATP + THF-polyglutamate(n) + L-Glutamate <=> ADP + Orthophosphate + THF-polyglutamate(n+1) (R04241, EC 6.3.2.17). Catalysed by dihydrofolate synthase / folylpolyglutamate synthase: fgs.
